Organism: Pontibacter ummariensis. Proteins placed by automatic annotation (unreviewed entries).

Member: molybdopterin molybdotransferase (EC 2.10.1.1). Genes: SAMN06296052_115131 (A0A239I7D0)
  adenylyl-molybdopterin + molybdate = Mo-molybdopterin + AMP + H(+) [RHEA:35047]
Member: GTP 3',8-cyclase (EC 4.1.99.22). Genes: SAMN06296052_115132 (A0A239I444)
  GTP + AH2 + S-adenosyl-L-methionine = (8S)-3',8-cyclo-7,8-dihydroguanosine 5'-triphosphate + 5'-deoxyadenosine + L-methionine + A + H(+) [RHEA:49576]
Member: cyclic pyranopterin monophosphate synthase (EC 4.6.1.17). Genes: SAMN06296052_115130 (A0A239I2Y8)
  (8S)-3',8-cyclo-7,8-dihydroguanosine 5'-triphosphate = cyclic pyranopterin phosphate + diphosphate [RHEA:49580]
Other members. Genes: SAMN06296052_115127 (A0A239I509)

Pathway: molybdopterin biosynthesis (cofactor biosynthesis) in Pontibacter ummariensis.
